FMN biosynthesis in Haloprofundus marisrubri

Class: Cofactor biosynthesis. Proteins placed by automatic annotation (unreviewed entries).

Sub-pathway: FMN from riboflavin (CTP route)
Step 1 of 1: CTP-dependent riboflavin kinase (EC 2.7.1.161). Genes: ribK (AUR64_06210, A0A0W1RDT7)
  riboflavin + CTP = CDP + FMN + H(+) [RHEA:25021]
